# Enzyme classification > EC_4 lyases > EC_4.1 carbon-carbon lyase

Organism: Trochodendron aralioides
Source: MapMan bin assignment (PLAZA 5.0)

Genes assigned to this bin (3):
- TAR623G1409
- TAR623G1443
- TAR636G2902

Identifier: 50.4.1
Parent bin: Enzyme classification > EC_4 lyases
